AGORA2 Lactobacillus pentosus KCA1: Tryptophan metabolism
Organism: Lactobacillus pentosus KCA1
10 reactions and 12 genes.
Reactions are grouped by the subsystem they have in other AGORA2 strains.

- 2 Acetyl-CoA ⇌ Acetoacetyl-CoA + CoA in the cytoplasm. Acetyl Coenzyme A C-Acetyltransferase (EC 2.3.1.9), no gene assigned.
- chorismate + L-glutamine → anthranilate + L-glutamate + H+ + Pyruvate in the cytoplasm. anthranilate synthase (EC 4.1.3.27), encoded by 1136177.4.1023_1.peg or 1136177.4.1024_2.peg.
- anthranilate + 5-Phospho-alpha-D-ribose 1-diphosphate → Diphosphate + N-(5-Phospho-D-ribosyl)anthranilate in the cytoplasm. anthranilate phosphoribosyltransferase (EC 2.4.2.18), encoded by 1136177.4.1025_5.peg.
- N-(5-Phospho-D-ribosyl)anthranilate ⇌ 1-(2-Carboxyphenylamino)-1-deoxy-D-ribulose 5-phosphate in the cytoplasm. phosphoribosylanthranilate isomerase (EC 5.3.1.24), encoded by 1136177.4.1027_6.peg.
- 1-(2-Carboxyphenylamino)-1-deoxy-D-ribulose 5-phosphate + H+ → C-(3-Indolyl)-glycerol 3-phosphate + CO2 + H2O in the cytoplasm. indole-3-glycerol-phosphate synthase (EC 4.1.1.48), encoded by 1136177.4.1026_9.peg.
- C-(3-Indolyl)-glycerol 3-phosphate + L-serine → Glyceraldehyde 3-phosphate + H2O + L-tryptophan in the cytoplasm. tryptophan synthase (indoleglycerol phosphate) (EC 4.2.1.20), encoded by 1136177.4.1028_11.peg or 1136177.4.1029_10.peg.
- 2-Oxoglutarate + L-tryptophan ⇌ L-glutamate + Indolepyruvate in the cytoplasm. tryptophan transaminase (EC 2.6.1.27), encoded by 1136177.4.peg.2018.
- C-(3-Indolyl)-glycerol 3-phosphate → Glyceraldehyde 3-phosphate + Indole in the cytoplasm. tryptophan synthase (indoleglycerol phosphate) (EC 4.1.2.8, 4.2.1.20), encoded by 1136177.4.peg.1028 or 1136177.4.peg.1029.
- Indole + L-serine → H2O + L-tryptophan in the cytoplasm. tryptophan synthase (indole) (EC 4.2.1.122, 4.2.1.20), encoded by 1136177.4.peg.1028 or 1136177.4.peg.1029.
- chorismate + Ammonium → anthranilate + H2O + H+ + Pyruvate in the cytoplasm. anthranilate synthase 2 (EC 4.1.3.27), encoded by 1136177.4.peg.1023 or 1136177.4.peg.1024.